D-ribose degradation in Alysiella crassa

Class: Carbohydrate metabolism. Proteins placed by automatic annotation (unreviewed entries).

Member: deoxyribokinase (EC 2.7.1.229). Genes: rbsK (NCTC10283_01326, A0A376BNE1)
  2-deoxy-D-ribose + ATP = 2-deoxy-D-ribose 5-phosphate + ADP + H(+) [RHEA:30871]
